One subsystem of EMBL GEMs Granulicella pectinivorans DSM 21001, a genome-scale metabolic model of Granulicella pectinivorans DSM 21001: 4 reactions and 4 genes.
The model file names no subsystems; reactions are grouped by the subsystem or pathway that their identifiers have in BiGG, VMH, KEGG or MetaCyc, so a group may be only a fragment of its pathway.

1. Glutamine synthetase, EC 6.3.1.2
   ATP + L-Glutamate + Ammonium -> ADP + L-Glutamine + H+ + Phosphate  (cytosol)
   Genes: WP_089839488.1

2. Glutamate synthase (NADPH), EC 1.4.1.13
   2-Oxoglutarate + L-Glutamine + H+ + NADPH -> 2 L-Glutamate + NADP+  (cytosol)
   Genes: WP_089840548.1 and WP_089840617.1

3. Glutamate dehydrogenase  NAD, EC 1.4.1.4
   L-Glutamate + H2O + NAD+ -> 2-Oxoglutarate + H+ + NADH + Ammonium  (cytosol)
   Genes: WP_089843582.1

4. Glutamate dehydrogenase (NADP), EC 1.4.1.4
   L-Glutamate + H2O + NADP+ <-> 2-Oxoglutarate + H+ + NADPH + Ammonium  (cytosol)
   Genes: WP_089843582.1

Subsystem: Glutamate metabolism